A KEGG organism pathway
Organism: Candidatus Contubernalis alkaliaceticus (Prokaryotes > Bacteria > other Bacillota > Contubernalis)
Derived from the reference map by orthology, which does not show that the pathway is active here.

## Reactions
* UDP-glucose <=> UDP-glucuronate. UDP-glucose + H2O + 2 NAD+ <=> UDP-glucuronate + 2 NADH + 2 H+ (R00286, EC 1.1.1.22). Catalysed by UDPglucose 6-dehydrogenase: HUE98_16175.
* 4-Deoxy-L-threo-hex-4-enopyranuronate <=> 5-Dehydro-4-deoxy-D-glucuronate (R13196, EC 4.2.99.25). Catalysed by unsaturated pyranuronate lyase: HUE98_02625.
* D-Ribulose 5-phosphate <=> D-Xylulose 5-phosphate (R01529, EC 5.1.3.1). Catalysed by ribulose-phosphate 3-epimerase: HUE98_12145.
* D-Ribulose 1-phosphate <=> Glycerone phosphate + Glycolaldehyde (R12696, EC 4.1.2.17). Catalysed by L-fuculose-phosphate aldolase: HUE98_10195.

The pathway described above: Pentose and glucuronate interconversions - Candidatus Contubernalis alkaliaceticus
KEGG pathway calk00040
Class: Metabolism > Carbohydrate metabolism
